A KEGG organism pathway
Organism: Rhinolophus hipposideros (lesser horseshoe bat) (Eukaryotes > Animals > Mammals > Chiroptera)
Projected from a reference pathway through KEGG orthologs, so not all of it need apply to this organism.
Only part of this genome's gene assignments is listed here.

## Interactions and regulation (reference wiring, genes placed by orthology)
* FAT4 indirectly activates NF2.
* WTIP/AJUBA/LIMD1 inhibits SAV1 and LATS1/LATS2.
* FAT4 indirectly activates NF2.

## Genes
* LATS1 (308490020): serine/threonine-protein kinase LATS1/2 [K08791; EC 2.7.11.1]
* LATS2 (308496416): serine/threonine-protein kinase LATS1/2 [K08791; EC 2.7.11.1]
* RASSF1 (308507078): Ras association domain-containing protein 1 [K09850]
* FAT4 (308509608): protocadherin Fat 4 [K16669]
* WTIP (308490379): LIM domain-containing protein [K16682]
* AJUBA (308497773): LIM domain-containing protein [K16682]
* LIMD1 (308507356): LIM domain-containing protein [K16682]
* NF2 (308492067): merlin [K16684]
* SAV1 (308498318): scaffold protein salvador [K16686]

This pathway is Hippo signaling pathway - multiple species - Rhinolophus hipposideros (lesser horseshoe bat).
KEGG pathway rhii04392
Class: Environmental Information Processing > Signal transduction

Hippo signaling pathways control diverse aspects of cell proliferation, survival, and morphogenesis in eukaryotes. The core organization of these networks is conserved over a billion years of evolution, with related forms described in animals and fungi. In Drosophila and mammals, Hippo/MST co-operate with Mats/Mob1 and Salvador/WW45 to activate Warts/LATS, which negatively regulates Yorkie/YAP. Yorkie/YAP interact with Scalloped/TEAD to promote gene transcriptions and control organ size through the balance between cell proliferation and apoptosis. In C. elegans, WTS-1 YAP-1 EGL-44 axis is conserved and regulates thermotolerance and healthy lifespan. In S. cerevisiae, the LATS-related Dbf2 or Dbf20 kinase in complex with Mob1 controls mitotic exit and cytokinesis, and the Hippo/MST family of kinases, STE-20, modulates Tec1, the putative yeast TEAD ortholog.
